Organism: Mimulus guttatus
Source: MguttatusCyc enzyme list, placed on PMN pathways by enzyme name (computationally predicted pathway/genome database)

Reactions in order:
1. a phosphatidylcholine + a 1,2-diacyl-sn-glycerol => a 1,2-diacyl-sn-glycerol + a phosphatidylcholine (EC 2.7.8)
   no enzyme is linked to this step in the database
2. a phosphatidylcholine + CMP + H+ => a 1,2-diacyl-sn-glycerol + CDP-choline (EC 2.7.8.2)
   enzyme: diacylglycerol cholinephosphotransferase, encoded by Migut.L01127, Migut.I00763, Migut.E00272, Migut.E00271, Migut.E00270

Genes (5): Migut.L01127, Migut.I00763, Migut.E00272, Migut.E00271, Migut.E00270

Pathway name: diacylglycerol biosynthesis (PUFA enrichment in oilseed)

Identifier: PWY-6804
Pathway class: Fatty Acid and Lipid Biosynthesis
Linked pathways: a phosphatidylcholine -> phospholipid desaturation; a 1,2-diacyl-sn-glycerol -> diacylglycerol and triacylglycerol biosynthesis
Evidence in the reference record: experimental
References: PMID 19833868

Summary (from the reference record of this pathway):
Triacyglycerols (TAG) from vegetable oils are a major source of essential fatty acids in human diet, namely polyunsaturated fatty acids (PUFA) linoleate (18:2) and linolenate (18:3). In oilseeds, TAG is synthesized via the Kennedy pathway, where the precursor diacylglycerol (DAG) is de novo synthesized from glycerol-3-phosphate. In addition to the Kennedy pathway, there are several other paths supplying DAG for TAG biosynthesis during seed development in plants [PMID 19329563]. Since further desaturation of 18:1 to form 18:2 and 18:3 occurs mainly in phosphatidylcholine (PC, see phospholipid desaturation), together, these alternative paths in converting PC to DAG can provide enrichment of the PUFA content in TAG. 1) reverse reaction of CDP-choline:1,2-diacylglycerol cholinephosphotransferase (CPT, 2.7.8.2) Radio tracer studies using microsomes isolated from developing safflower cotyledons indicated that CPT catalyzes a reversible exchange of diacylglycerol moieties between pools of PC and DAG. The maximum activity of CPT coincides with the maximum rate of accumulation of PC and TAG. It is very plausible that the releasing of PUFA-contained DAG from PC, catalyzed by the reverse activity of CPT, may contribute to the enrichment of PUFA in TAG. 2) phosphatidylcholine:diacylglycerol cholinephosphotransferase A novel enzyme was recently isolated from Arabidopsis [PMID 19833868]. The Arabidopsis phosphatidylcholine:diacylglycerol cholinephosphotransferase, encoded by ROD1, catalyzes the transfer of phosphocholine head group from PC to DAG. The interconversion of PC and DAG catalyzed by ROD1 provides a major route through which 18:1 (in DAG) enters PC for further desaturation, and in turn the PUFAs 18:2 and 18:3 (in PC) re-enter to the DAG pool for TAG biosynthesis. Arabidopsis ROD1 mutants had a 40% reduction of 18:2 and 18:3 in the seed TAG. It was postulated that a phospholipase C (3.1.4.3) activity may also generate DAG for TAG synthesis. However no such activity has been reported in developing seeds [PMID 19329563]. Besides the paths depicted here, an acyl editing mechanism also exists that can further enrich PUFA in oilseed TAG [PMID 19329563].
